MRGPRX2
Organism: Bos taurus

Ligands in cell-cell communication lists:
- ADM (Pro-adrenomedullin): listed by ConnectomeDB2025; inferred from the human pair; PMID 15823563, 16111673
- CORT: listed by ConnectomeDB2025; inferred from the human pair; PMID 12915402, 16111673
- PENK (Proenkephalin-A): listed by ConnectomeDB2025; inferred from the human pair; PMID 11850634, 15163697